# RNA biosynthesis > transcriptional regulation > C2C2 transcription factor superfamily > transcription factor (DOF)

Organism: Cucumis sativus
Source: MapMan bin assignment (MapMan store resource 536)

Genes assigned to this bin (35):
csav3_1g002390, csav3_1g003320, csav3_1g005540, csav3_1g008490, csav3_1g012420, csav3_1g012430, csav3_1g013100, csav3_1g033350, csav3_1g034070, csav3_2g028270, csav3_3g006960, csav3_3g007900, csav3_3g019680, csav3_3g034960, csav3_3g038020, csav3_3g040560, csav3_3g041310, csav3_3g043990, csav3_4g024860, csav3_5g000300, csav3_5g001790, csav3_5g008060, csav3_5g026530, csav3_5g032810, csav3_6g008520,
csav3_6g016970, csav3_6g021510, csav3_6g030900, csav3_6g042890, csav3_6g042990, csav3_6g044850, csav3_6g049930, csav3_6g050220, csav3_6g050230, csav3_6g050890

Identifier: 15.5.1.5
Parent bin: RNA biosynthesis > transcriptional regulation > C2C2 transcription factor superfamily
